Thiamine diphosphate biosynthesis in Hyphomicrobium denitrificans ATCC 51888

Class: Cofactor biosynthesis. Proteins placed by automatic annotation (unreviewed entries).

Sub-pathway: thiamine phosphate from 4-amino-2-methyl-5-diphosphomethylpyrimidine and 4-methyl-5-(2-phosphoethyl)-thiazole
Step 1 of 1: thiamine phosphate synthase (EC 2.5.1.3). Genes: thiE (Hden_2662, D8JTE0)
  2-[(2R,5Z)-2-carboxy-4-methylthiazol-5(2H)-ylidene]ethyl phosphate + 4-amino-2-methyl-5-(diphosphooxymethyl)pyrimidine + 2 H(+) = thiamine phosphate + CO2 + diphosphate [RHEA:47844]
  2-(2-carboxy-4-methylthiazol-5-yl)ethyl phosphate + 4-amino-2-methyl-5-(diphosphooxymethyl)pyrimidine + 2 H(+) = thiamine phosphate + CO2 + diphosphate [RHEA:47848]
  4-methyl-5-(2-phosphooxyethyl)-thiazole + 4-amino-2-methyl-5-(diphosphooxymethyl)pyrimidine + H(+) = thiamine phosphate + diphosphate [RHEA:22328]

Sub-pathway: thiamine diphosphate from thiamine phosphate
Step 1 of 1: thiamine-phosphate kinase (EC 2.7.4.16). Genes: thiL (Hden_0967, D8JUW5)
  thiamine phosphate + ATP = thiamine diphosphate + ADP [RHEA:15913]

Not placed at a step:
Member: phosphomethylpyrimidine synthase (EC 4.1.99.17). Genes: thiC (Hden_2383, D8JRW2), thiC (Hden_0794, D8JTQ0)
  5-amino-1-(5-phospho-beta-D-ribosyl)imidazole + S-adenosyl-L-methionine = 4-amino-2-methyl-5-(phosphooxymethyl)pyrimidine + CO + 5'-deoxyadenosine + formate + L-methionine + 3 H(+) [RHEA:24840]
Member: thiazole synthase (EC 2.8.1.10). Genes: thiG (Hden_2663, D8JTE1), thiG (Hden_0788, D8JTP4)
  [ThiS sulfur-carrier protein]-C-terminal-Gly-aminoethanethioate + 2-iminoacetate + 1-deoxy-D-xylulose 5-phosphate = [ThiS sulfur-carrier protein]-C-terminal Gly-Gly + 2-[(2R,5Z)-2-carboxy-4-methylthiazol-5(2H)-ylidene]ethyl phosphate + 2 H2O + H(+) [RHEA:26297]
Other members. Genes: Hden_1625 (D8JYI0)
